A KEGG organism pathway
Organism: Oryctolagus cuniculus (rabbit) (Eukaryotes > Animals > Mammals > Lagomorpha)
Projected from a reference pathway through KEGG orthologs, so not all of it need apply to this organism.

Interactions and regulation (reference wiring, genes placed by orthology)
- Key: -> activation, -| inhibition, => induced expression, =| repressed expression, --- binding, -+- dissociation, ..> indirect effect, -/- lost interaction, ... state change.
- RORA/RORB/RORC is linked to NFIL3 and BMAL1 (relation type not given)
- CREB1 is linked to PER1/PER2 (relation type not given)
- NR1D1/NR1D2 is linked to NFIL3 and BMAL1 (relation type not given)
- NFIL3 is linked to RORA/RORB/RORC, NR1D1/NR1D2 and PER1/PER2 (relation type not given)
- BHLHE40/BHLHE41 is linked to BMAL1 (relation type not given)
- DBP is linked to RORA/RORB/RORC, NR1D1/NR1D2 and PER1/PER2 (relation type not given)
- The complex of PER2 + CSNK1D/CSNK1E is linked to the complex of BMAL1 + CLOCK/NPAS2 (relation type not given)
- The complex of BMAL1 + CLOCK/NPAS2 is linked to PER1/PER2, BHLHE40/BHLHE41, DBP and NR1D1/NR1D2 (relation type not given)
- CSNK1D/CSNK1E is linked to PER1/PER2 (relation type not given)
- The complex of RBX1 group (RBX1, CUL1, SKP1, 100340043 [SKP1]) + FBXW11/BTRC is linked to PER1/PER2 (relation type not given)

Genes
- CLOCK (100349684): circadian locomoter output cycles protein kaput isoform X4 [K02223; EC 2.3.1.48]
- BMAL1 (100350800): aryl hydrocarbon receptor nuclear translocator-like protein 1 isoform X1 [K02296]
- PER2 (100349720): period circadian protein homolog 2 [K02633]
- SKP1 (100339463): S-phase kinase associated protein 1 [K03094]
- 100340043: S-phase kinase-associated protein 1-like [K03094]
- CUL1 (100345752): cullin 1 [K03347]
- FBXW11 (100340737): F-box and WD repeat domain containing 11 [K03362]
- BTRC (100350519): beta-transducin repeat containing E3 ubiquitin protein ligase [K03362]
- NR1D1 (100357678): nuclear receptor subfamily 1 group D member 1 isoform X1 [K03728]
- BHLHE40 (100343508): class E basic helix-loop-helix protein 40 [K03729]
- BHLHE41 (103348965): class E basic helix-loop-helix protein 41 [K03730]
- RBX1 (103352470): ring-box 1 [K03868; EC 2.3.2.32]
- CREB1 (100351999): cAMP responsive element binding protein 1 [K05870]
- PRKAA2 (100340670): protein kinase AMP-activated catalytic subunit alpha 2 [K07198; EC 2.7.11.31]
- PRKAA1 (100358166): protein kinase AMP-activated catalytic subunit alpha 1 [K07198; EC 2.7.11.31]
- PRKAB2 (100340412): protein kinase AMP-activated non-catalytic subunit beta 2 [K07199]
- PRKAB1 (100348780): protein kinase AMP-activated non-catalytic subunit beta 1 [K07199]
- PRKAG3 (100352581): protein kinase AMP-activated non-catalytic subunit gamma 3 [K07200]
- PRKAG2 (100353180): protein kinase AMP-activated non-catalytic subunit gamma 2 [K07200]
- PRKAG1 (100356542): protein kinase AMP-activated non-catalytic subunit gamma 1 [K07200]
- NR1D2 (100349421): nuclear receptor subfamily 1 group D member 2 [K08531]
- RORA (100357159): nuclear receptor ROR-alpha isoform X3 [K08532]
- RORB (100345295): nuclear receptor ROR-beta [K08533]
- RORC (100353540): nuclear receptor ROR-gamma [K08534]
- CSNK1D (100338879): casein kinase 1 delta [K08959; EC 2.7.11.1]
- CSNK1E (100341681): casein kinase I [K08960; EC 2.7.11.1]
- NPAS2 (100346093): neuronal PAS domain-containing protein 2 isoform X1 [K09026]
- DBP (127486976): D site-binding protein [K09056]
- NFIL3 (100345297): nuclear factor interleukin-3-regulated protein [K09059]
- FBXL3 (100350003): F-box/LRR-repeat protein 3 [K10269]
- PER1 (100342071): LOW QUALITY PROTEIN: period circadian protein homolog 1 [K21944]

The pathway described above: Circadian rhythm - Oryctolagus cuniculus (rabbit)
KEGG pathway ocu04710
Class: Organismal Systems > Environmental adaptation

Circadian rhythm is an internal biological clock, which enables to sustain an approximately 24-hour rhythm in the absence of environmental cues. In mammals, the circadian clock mechanism consists of cell-autonomous transcription-translation feedback loops that drive rhythmic, 24-hour expression patterns of core clock components. The first negative feedback loop is a rhythmic transcription of period genes (PER1, PER2, and PER3) and chryptochrome genes (CRY1 and CRY2). PER and CRY proteins form a heterodimer, which acts on the CLOCK/BMAL1 heterodimer to repress its own transcription. PER and CRY proteins are phosphorylated by casein kinase epsilon (CKIepsilon), which leads to degradation and restarting of the cycle. The second loop is a positive feedback loop driven by the CLOCK/BMAL1 heterodimer, which initiates transcription of target genes containing E-box cis-regulatory enhancer sequences.
